Organism: Aquilegia oxysepala
Source: MapMan bin assignment (PLAZA 5.0)

Genes assigned to this bin (1):
- Aqoxy4G03155

MapMan bin: Lipid metabolism > fatty acid biosynthesis > mitochondrial fatty acid synthase (mtFAS) system > enoyl-ACP reductase (mtER)
Identifier: 5.1.5.7
Parent bin: Lipid metabolism > fatty acid biosynthesis > mitochondrial fatty acid synthase (mtFAS) system
